Organism: Candidatus Accumulibacter adjunctus. Proteins placed by automatic annotation (unreviewed entries).

Sub-pathway: D-alanine from L-alanine
Step 1 of 1: alanine racemase (EC 5.1.1.1). Genes: dadX (AW08_00868, A0A011NWP1)
  L-alanine = D-alanine [RHEA:20249]

Pathway: D-alanine biosynthesis (amino-acid biosynthesis) in Candidatus Accumulibacter adjunctus.
